C8b
Organism: Rattus norvegicus (translated from human by orthology)
Evidence: text mining, prediction, high-throughput screens or automatic expansion of pathway diagrams; not curated as such by hand
Identifier: P55314
Protein name: Complement component C8 beta chain

Text-mined or predicted regulation:
Transcription factors without a cited paper, each regulates transcription of C8b: A0A8I5ZMQ8 [PAZAR, DoRothEA confidence D]; A6JX14, Eomes, Hnf4g, Nr2f6 [ReMap, DoRothEA confidence D]; A6K7B1, Foxa1 [ENCODE-proximal]; Hnf4a [ARACNe-GTEx, PAZAR, ReMap, DoRothEA confidence B]; Smad4 [JASPAR, ReMap, DoRothEA confidence C]